Organism: Rattus norvegicus

Receptors in cell-cell communication lists:
- Efna4: listed by ConnectomeDB2025; inferred from the human pair; PMID 22568954
- Efnb1 (Ephrin-B1): listed by ConnectomeDB2025; inferred from the human pair; PMID 22568954
- Efnb2: listed by ConnectomeDB2025; inferred from the human pair; PMID 22568954, 38426726
- Efnb3: listed by ConnectomeDB2025; inferred from the human pair; PMID 22568954, 38426726

Ligand: Ephb3